Organism: Rattus norvegicus (translated from human by orthology)

Regulation collected from pathway and interaction resources:
- A0A0G2JSI8 regulates transcription of [this gene product] [HTRIdb; PMID 20610535]
- A6IUK8 regulates transcription of [this gene product] [HTRIdb; PMID 21245298]
- Foxp3 regulates transcription of [this gene product] [HTRIdb; PMID 20554955]

Target: Pcnx2
Identifier: D4AB99